Metabolism and regulation

Organism: Medicago truncatula
Source: Plant Reactome R-MTR-2744345; GO: metabolic process (GO:0008152)

Inferred computationally, by protein orthology, from the curated rice pathway; names of forms and residue numbers follow that pathway's proteins.

Child pathways:
- Generation of precursor metabolites and energy
- Amino acid metabolism
- Amine and polyamine biosynthesis
- Carbohydrate metabolism
- Cofactor biosyntheses
- Detoxification
- Hormone signaling, transport, and metabolism
- Secondary metabolism
- Fatty acid and lipid metabolism
- Inorganic nutrients metabolism
- Nucleotide metabolism
- Photorespiration

Genes (sub-pathways included) (1102): ARGAH, CYN, HISN3, HPD, LOC112416064, LOC112416240, LOC112417484, LOC112418699, LOC112419118, LOC112419533, LOC112419966, LOC112420131, LOC112421318, LOC112422592, LOC11405162, LOC11405306, LOC11405319, LOC11405342, LOC11405395, LOC11405458, LOC11405596, LOC11405609, LOC11405633, LOC11405718, LOC11405766, LOC11405889, LOC11405917, LOC11405937, LOC11405947, LOC11406035, LOC11406222, LOC11406295, LOC11406369, LOC11406396, LOC11406426, LOC11406438, LOC11406591, LOC11406603, LOC11406645, LOC11406671, LOC11406771, LOC11406810, LOC11406828, LOC11406894, LOC11406898, LOC11406910, LOC11406972, LOC11407005, LOC11407081, LOC11407105, LOC11407137, LOC11407155, LOC11407419, LOC11407532, LOC11407566, LOC11407630, LOC11407878, LOC11407896, LOC11407960, LOC11408105, LOC11408129, LOC11408143, LOC11408162, LOC11408176, LOC11408199, LOC11408371, LOC11408458, LOC11408530, LOC11408584, LOC11408758, LOC11409058, LOC11409122, LOC11409239, LOC11409367, LOC11409437, LOC11409457, LOC11409538, LOC11409564, LOC11409619, LOC11409633, LOC11409684, LOC11409879, LOC11409909, LOC11410003, LOC11410007, LOC11410094, LOC11410188, LOC11410334, LOC11410353, LOC11410354, LOC11410374, LOC11410393, LOC11410403, LOC11410415, LOC11410416, LOC11410522, LOC11410578, LOC11410630, LOC11410653, LOC11410728, LOC11410757, LOC11410760, LOC11410823, LOC11410880, LOC11411017, LOC11411048, LOC11411049, LOC11411177, LOC11411180, LOC11411326, LOC11411361, LOC11411514, LOC11411563, LOC11411785, LOC11411828, LOC11411922, LOC11412053, LOC11412098, LOC11412114, LOC11412115, LOC11412189, LOC11412251, LOC11412336, LOC11412482, LOC11412568, LOC11412806, LOC11412814, LOC11412853, LOC11413068, LOC11413174, LOC11413246, LOC11413255, LOC11413484, LOC11413679, LOC11413693, LOC11413753, LOC11413758, LOC11413938, LOC11414012, LOC11414033, LOC11414041, LOC11414043, LOC11414166, LOC11414175, LOC11414320, LOC11414355, LOC11414553, LOC11414639, LOC11414653, LOC11414661, LOC11414690, LOC11414798, LOC11414801, LOC11414896, LOC11415038, LOC11415048, LOC11415137, LOC11415259, LOC11415276, LOC11415278, LOC11415341, LOC11415407, LOC11415411, LOC11415421, LOC11415422, LOC11415529, LOC11415530, LOC11415565, LOC11415573, LOC11415576, LOC11415590, LOC11415648, LOC11415692, LOC11415757, LOC11415803, LOC11415811, LOC11415814, LOC11415843, LOC11415881, LOC11416103, LOC11416127, LOC11416415, LOC11416430, LOC11416437, LOC11416512, LOC11416526, LOC11416581, LOC11416610, LOC11416741, LOC11416837, LOC11416966, LOC11417070, LOC11417144, LOC11417417, LOC11417580, LOC11417630, LOC11417640, LOC11417820, LOC11417962, LOC11417966, LOC11417975, LOC11418029, LOC11418039, LOC11418113, LOC11418219, LOC11418335, LOC11418347, LOC11418384, LOC11418409, LOC11418421, LOC11418454, LOC11418459, LOC11418607, LOC11418689, LOC11418697, LOC11418713, LOC11418715, LOC11418834, LOC11418835, LOC11418902, LOC11419138, LOC11419142, LOC11419365, LOC11419457, LOC11419480, LOC11419626, LOC11419692, LOC11419695, LOC11419773, LOC11419844, LOC11419875, LOC11419944, LOC11420062, LOC11420110, LOC11420162, LOC11420300, LOC11420371, LOC11420447, LOC11420490, LOC11420531, LOC11420568, LOC11420575, LOC11420633, LOC11420682, LOC11420882, LOC11420892, LOC11420997, LOC11420998, LOC11421070, LOC11421094, LOC11421272, LOC11421318, LOC11421390, LOC11421464, LOC11421510, LOC11421591, LOC11421652, LOC11421702, LOC11421788, LOC11421844, LOC11421860, LOC11421955, LOC11421966, LOC11422109, LOC11422203, LOC11422215, LOC11422217, LOC11422377, LOC11422561, LOC11422563, LOC11422605, LOC11422645, LOC11422697, LOC11422703, LOC11422713, LOC11422735, LOC11422753, LOC11422868, LOC11422963, LOC11422976, LOC11423014, LOC11423071, LOC11423151, LOC11423221, LOC11423271, LOC11423335, LOC11423341, LOC11423352, LOC11423389, LOC11423436, LOC11423443, LOC11423560, LOC11423584, LOC11423632, LOC11423672, LOC11423811, LOC11423826, LOC11423839, LOC11424070, LOC11424081, LOC11424195, LOC11424199, LOC11424262, LOC11424362, LOC11424367, LOC11424481, LOC11424569, LOC11424595, LOC11424630, LOC11424739, LOC11424763, LOC11424917, LOC11424976, LOC11424992, LOC11425026, LOC11425400, LOC11425430, LOC11425454, LOC11425622, LOC11425676, LOC11425703, LOC11425747, LOC11425778, LOC11425947, LOC11426025, LOC11426040, LOC11426139, LOC11426345, LOC11426372, LOC11426427, LOC11426441, LOC11426494, LOC11426495, LOC11426537, LOC11426543, LOC11426573, LOC11426593, LOC11426598, LOC11426650, LOC11426766, LOC11426800, LOC11426801, LOC11426910, LOC11426996, LOC11427109, LOC11427173, LOC11427221, LOC11427230, LOC11427294, LOC11427371, LOC11427448, LOC11427482, LOC11427493, LOC11427544, LOC11427675, LOC11427810, LOC11427840, LOC11428104, LOC11428156, LOC11428219, LOC11428335, LOC11428376, LOC11428387, LOC11428425, LOC11428452, LOC11428755, LOC11428805, LOC11428809, LOC11428874, LOC11429004, LOC11429026, LOC11429111, LOC11429131, LOC11429316, LOC11429318, LOC11429351, LOC11429397, LOC11429414, LOC11429447, LOC11429472, LOC11429473, LOC11429491, LOC11429551, LOC11429596, LOC11429630, LOC11429687, LOC11429739, LOC11429779, LOC11429807, LOC11429980, LOC11430038, LOC11430086, LOC11430124, LOC11430186, LOC11430191, LOC11430218, LOC11430291, LOC11430354, LOC11430427, LOC11430554, LOC11430582, LOC11430592, LOC11430621, LOC11430637, LOC11430800, LOC11430993, LOC11431072, LOC11431291, LOC11431305, LOC11431375, LOC11431418, LOC11431513, LOC11431638, LOC11431770, LOC11431922, LOC11432056, LOC11432151, LOC11432262, LOC11432311, LOC11432324, LOC11432380, LOC11432476, LOC11432564, LOC11432684, LOC11432785, LOC11432932, LOC11432940, LOC11432980, LOC11433008, LOC11433052, LOC11433125, LOC11433144, LOC11433166, LOC11433233, LOC11433265, LOC11433409, LOC11433445, LOC11433601, LOC11433686, LOC11433706, LOC11433811, LOC11433869, LOC11433892, LOC11433975, LOC11434137, LOC11434138, LOC11434188, LOC11434240, LOC11434280, LOC11434284, LOC11434316, LOC11434331, LOC11434402, LOC11434404, LOC11434432, LOC11434475, LOC11434607, LOC11434624, LOC11434660, LOC11434670, LOC11434736, LOC11434768, LOC11434910, LOC11434935, LOC11434985, LOC11435115, LOC11435177, LOC11435279, LOC11435308, LOC11435433, LOC11435508, LOC11435594, LOC11435609, LOC11435630, LOC11435666, LOC11435682, LOC11435704, LOC11435847, LOC11436144, LOC11436267, LOC11436362, LOC11436410, LOC11436472, LOC11436521, LOC11436526, LOC11436552, LOC11436555, LOC11436565, LOC11436613, LOC11436651, LOC11436684, LOC11436711, LOC11436930, LOC11436947, LOC11437005, LOC11437095, LOC11437185, LOC11437238, LOC11437303, LOC11437344, LOC11437530, LOC11437561, LOC11437604, LOC11437741, LOC11437792, LOC11437795, LOC11437925, LOC11438044, LOC11438073, LOC11438086, LOC11438136, LOC11438158, LOC11438241, LOC11438335, LOC11438342, LOC11438559, LOC11438625, LOC11438633, LOC11438672, LOC11438697, LOC11438975, LOC11438999, LOC11439043, LOC11439216, LOC11439289, LOC11439423, LOC11439449, LOC11439453, LOC11439549, LOC11439710, LOC11439713, LOC11439983, LOC11440049, LOC11440199, LOC11440412, LOC11440453, LOC11440516, LOC11440521, LOC11440565, LOC11440580, LOC11440675, LOC11440770, LOC11440930, LOC11441068, LOC11441075, LOC11441090, LOC11441531, LOC11441543, LOC11441556, LOC11441600, LOC11441634, LOC11441636, LOC11441751, LOC11441786, LOC11442032, LOC11442075, LOC11442099, LOC11442179, LOC11442193, LOC11442277, LOC11442477, LOC11442481, LOC11442733, LOC11442772, LOC11442877, LOC11443066, LOC11443131, LOC11443205, LOC11443259, LOC11443322, LOC11443421, LOC11443425, LOC11443446, LOC11443458, LOC11443517, LOC11443565, LOC11443585, LOC11443676, LOC11443726, LOC11443731, LOC11443777, LOC11443809, LOC11444163, LOC11444467, LOC11444594, LOC11444743, LOC11444765, LOC11445019, LOC11445129, LOC11445174, LOC11445175, LOC11445217, LOC11445331, LOC11445417, LOC11445422, LOC11445471, LOC11445778, LOC11445799, LOC11445801, LOC11445818, LOC11446047, LOC11446108, LOC11446367, LOC11446412, LOC11446499, LOC11446526, LOC11446571, LOC11446673, LOC11446720, LOC11446733, LOC11446762, LOC11446854, LOC11446878, LOC11446923, LOC120575736, LOC120575779, LOC120575921, LOC120575947, LOC120576791, LOC120576861, LOC120576914, LOC120576930, LOC120577330, LOC120577405, LOC120577437, LOC120577441, LOC120577445, LOC120577531, LOC120577706, LOC120577731, LOC120579424, LOC120579729, LOC120579898, LOC120580006, LOC120580007, LOC120580108, LOC120580927, LOC25479573, LOC25479576, LOC25479657, LOC25479856, LOC25480222, LOC25480320, LOC25480321, LOC25480430, LOC25480941, LOC25481093, LOC25481607, LOC25481863, LOC25481926, LOC25481947, LOC25481971, LOC25482099, LOC25482106, LOC25482149, LOC25482166, LOC25482193, LOC25482265, LOC25482358, LOC25482489, LOC25482498, LOC25482569, LOC25482615, LOC25482657, LOC25482698, LOC25482857, LOC25483020, LOC25483052, LOC25483173, LOC25483199, LOC25483419, LOC25483518, LOC25483594, LOC25483624, LOC25483746, LOC25483818, LOC25483819, LOC25483885, LOC25483897, LOC25483943, LOC25483945, LOC25483994, LOC25484001, LOC25484110, LOC25484199, LOC25484206, LOC25484218, LOC25484225, LOC25484274, LOC25484276, LOC25484278, LOC25484280, LOC25484281, LOC25484346, LOC25484398, LOC25484433, LOC25484476, LOC25484487, LOC25484488, LOC25484564, LOC25484575, LOC25484639, LOC25484645, LOC25484741, LOC25484755, LOC25484780, LOC25484818, LOC25484913, LOC25484926, LOC25485019, LOC25485020, LOC25485051, LOC25485115, LOC25485172, LOC25485205, LOC25485215, LOC25485299, LOC25485387, LOC25485411, LOC25485417, LOC25485448, LOC25485453, LOC25485588, LOC25485591, LOC25485608, LOC25485706, LOC25485781, LOC25485791, LOC25485801, LOC25485928, LOC25485929, LOC25485989, LOC25485999, LOC25486062, LOC25486113, LOC25486118, LOC25486128, LOC25486162, LOC25486293, LOC25486294, LOC25486343, LOC25486344, LOC25486356, LOC25486381, LOC25486432, LOC25486566, LOC25486575, LOC25486732, LOC25486862, LOC25486907, LOC25486951, LOC25486986, LOC25487054, LOC25487060, LOC25487063, LOC25487134, LOC25487158, LOC25487194, LOC25487306, LOC25487689, LOC25487778, LOC25487825, LOC25487887, LOC25487973, LOC25487980, LOC25487997, LOC25487999, LOC25488050, LOC25488230, LOC25488231, LOC25488708, LOC25488811, LOC25488823, LOC25488882, LOC25488992, LOC25489027, LOC25489119, LOC25489286, LOC25489354, LOC25489543, LOC25489544, LOC25489545, LOC25489568, LOC25489571, LOC25489579, LOC25489595, LOC25489625, LOC25489647, LOC25489712, LOC25489740, LOC25489766, LOC25489848, LOC25489883, LOC25490003, LOC25490006, LOC25490097, LOC25490116, LOC25490199, LOC25490200, LOC25490207, LOC25490244, LOC25490289, LOC25490305, LOC25490472, LOC25490535, LOC25490555, LOC25490895, LOC25490906, LOC25491068, LOC25491195, LOC25491230, LOC25491331, LOC25491556, LOC25491852, LOC25491860, LOC25491946, LOC25492174, LOC25492247, LOC25492251, LOC25492253, LOC25492254, LOC25492333, LOC25492440, LOC25492470, LOC25492471, LOC25492557, LOC25492569, LOC25492710, LOC25492711, LOC25492718, LOC25493014, LOC25493036, LOC25493067, LOC25493068, LOC25493071, LOC25493074, LOC25493161, LOC25493363, LOC25493390, LOC25493426, LOC25493538, LOC25493567, LOC25493588, LOC25493657, LOC25493697, LOC25493735, LOC25493763, LOC25493828, LOC25493830, LOC25493840, LOC25493879, LOC25493911, LOC25493913, LOC25493922, LOC25494030, LOC25494032, LOC25494033, LOC25494078, LOC25494137, LOC25494180, LOC25494205, LOC25494254, LOC25494274, LOC25494326, LOC25494350, LOC25494351, LOC25494352, LOC25494359, LOC25494363, LOC25494460, LOC25494667, LOC25494706, LOC25494707, LOC25494828, LOC25495112, LOC25495142, LOC25495171, LOC25495274, LOC25495318, LOC25495385, LOC25495425, LOC25495488, LOC25495522, LOC25495523, LOC25495524, LOC25495527, LOC25495597, LOC25495598, LOC25495649, LOC25495655, LOC25495698, LOC25495704, LOC25495738, LOC25495847, LOC25495901, LOC25495905, LOC25495942, LOC25495943, LOC25495946, LOC25496142, LOC25496261, LOC25496266, LOC25496687, LOC25496840, LOC25496873, LOC25496931, LOC25496961, LOC25497379, LOC25497418, LOC25497422, LOC25497424, LOC25497425, LOC25497434, LOC25497503, LOC25497520, LOC25497598, LOC25497874, LOC25497915, LOC25498588, LOC25498599, LOC25498664, LOC25498708, LOC25498767, LOC25498770, LOC25498789, LOC25498966, LOC25499064, LOC25499096, LOC25499146, LOC25499185, LOC25499196, LOC25499214, LOC25499316, LOC25499317, LOC25499341, LOC25499344, LOC25499360, LOC25499361, LOC25499506, LOC25499508, LOC25499513, LOC25499524, LOC25499560, LOC25499615, LOC25499657, LOC25499717, LOC25499834, LOC25499934, LOC25500037, LOC25500038, LOC25500166, LOC25500241, LOC25500270, LOC25500329, LOC25500368, LOC25500415, LOC25500617, LOC25500655, LOC25500738, LOC25500751, LOC25500770, LOC25500823, LOC25500828, LOC25500935, LOC25501006, LOC25501008, LOC25501009, LOC25501056, LOC25501059, LOC25501062, LOC25501064, LOC25501065, LOC25501125, LOC25501126, LOC25501129, LOC25501162, LOC25501287, LOC25501341, LOC25501368, LOC25501450, LOC25501492, LOC25501691, LOC25501936, LOC25502020, LOC25502053, LOC25502096, LOC25502123, LOC25502196, LOC25502234, LOC25502236, LOC25502241, LOC25502257, LOC25502404, LOC25502427, LOC25502511, LOC25502524, LOC25502792, LOC25502913, PIN11, PyrB, gene10028, gene10616, gene10854, gene12091, gene12977, gene14382, gene15044, gene15533, gene15722, gene15723, gene16027, gene16111, gene16362, gene16642, gene17123, gene17301, gene17394, gene19160, gene19965, gene20144, gene22062, gene22490, gene22765, gene22768, gene23387, gene23425, gene23426, gene23546, gene23681, gene24158, gene24159, gene24381, gene24382, gene2451, gene25431, gene26516, gene26688, gene26777, gene27426, gene27911, gene27982, gene29202, gene29318, gene29700, gene31786, gene3297, gene33231, gene3352, gene33582, gene3471, gene34727, gene34728, gene35241, gene35444, gene37008, gene38416, gene39297, gene39326, gene4108, gene42723, gene42753, gene43192, gene43193, gene43273, gene44126, gene44127, gene44128, gene44129, gene44404, gene45304, gene45309, gene4567, gene45822, gene45823, gene45827, gene45840, gene46261, gene46341, gene47588, gene47807, gene48191, gene48247, gene49203, gene49204, gene50790, gene5181, gene5182, gene5262, gene5558, gene5787, gene5788, gene6465, gene6476, gene6667, gene720, gene7981, gene8055, gene8922, gene9446, gene9492, gene9493, rbcL
Oryza sativa Japonica Group genes: CPK13, CPK5, RBOHE, RBOHF